Fatty acid biosynthesis in Coprinopsis marcescibilis

Class: Lipid metabolism. Proteins placed by automatic annotation (unreviewed entries).

Member: very-long-chain (3R)-3-hydroxyacyl-CoA dehydratase (EC 4.2.1.134). Genes: FA15DRAFT_671390 (A0A5C3KQD4)
  a very-long-chain (3R)-3-hydroxyacyl-CoA = a very-long-chain (2E)-enoyl-CoA + H2O [RHEA:45812]
Member: very-long-chain 3-oxoacyl-CoA reductase (EC 1.1.1.330). Genes: FA15DRAFT_451838 (A0A5C3KSZ5)
  a very-long-chain (3R)-3-hydroxyacyl-CoA + NADP(+) = a very-long-chain 3-oxoacyl-CoA + NADPH + H(+) [RHEA:48680]
